# Pentose phosphate pathway - Trichinella spiralis
KEGG pathway tsp00030
Organism: Trichinella spiralis (Eukaryotes > Animals > other Ecdysozoa > Nematodes)
Projected from a reference pathway through KEGG orthologs, so not all of it need apply to this organism.
Class: Metabolism > Carbohydrate metabolism

The pentose phosphate pathway is a process of glucose turnover that produces NADPH as reducing equivalents and pentoses as essential parts of nucleotides. There are two different phases in the pathway. One is irreversible oxidative phase in which glucose-6P is converted to ribulose-5P by oxidative decarboxylation, and NADPH is generated. The other is reversible non-oxidative phase in which phosphorylated sugars are interconverted to generate xylulose-5P, ribulose-5P, and ribose-5P. Phosphoribosyl pyrophosphate (PRPP) formed from ribose-5P is an activated compound used in the biosynthesis of histidine and purine/pyrimidine nucleotides. This pathway map also shows the Entner-Doudoroff pathway where 6-P-gluconate is dehydrated and then cleaved into pyruvate and glyceraldehyde-3P.

Pentose phosphate pathway (Pentose phosphate cycle) (module M00004, partly present)
1) beta-D-Glucose 6-phosphate => D-Glucono-1,5-lactone 6-phosphate. beta-D-Glucose 6-phosphate + NADP+ <=> D-Glucono-1,5-lactone 6-phosphate + NADPH + H+ (R02736, EC 1.1.1.363, 1.1.1.49). Catalysed by glucose-6-phosphate 1-dehydrogenase: Tsp_02567. Alternatively: beta-D-Glucose 6-phosphate + NAD+ <=> D-Glucono-1,5-lactone 6-phosphate + NADH + H+ (R10907, EC 1.1.1.363). Catalysed by glucose-6-phosphate 1-dehydrogenase: Tsp_02567.
2) D-Glucono-1,5-lactone 6-phosphate => 6-Phospho-D-gluconate. Reaction R02035. No gene is listed for this step.
3) 6-Phospho-D-gluconate => D-Ribulose 5-phosphate. 6-Phospho-D-gluconate + NADP+ <=> D-Ribulose 5-phosphate + CO2 + NADPH + H+ (R01528, EC 1.1.1.44). Catalysed by 6-phosphogluconate dehydrogenase: Tsp_07649. Alternatively: 6-Phospho-D-gluconate + NAD+ <=> D-Ribulose 5-phosphate + CO2 + NADH + H+ (R10221, EC 1.1.1.343). Catalysed by 6-phosphogluconate dehydrogenase: Tsp_07649.
4) D-Ribulose 5-phosphate <=> D-Xylulose 5-phosphate (R01529, EC 5.1.3.1). Catalysed by ribulose-phosphate 3-epimerase: Tsp_12251.
5) From the product of step 3: D-Ribulose 5-phosphate <=> D-Ribose 5-phosphate. D-Ribose 5-phosphate <=> D-Ribulose 5-phosphate (R01056, EC 5.3.1.6). Catalysed by ribose 5-phosphate isomerase A: Tsp_00985, Tsp_00805.
6) D-Ribose 5-phosphate + D-Xylulose 5-phosphate <=> Sedoheptulose 7-phosphate + D-Glyceraldehyde 3-phosphate. Sedoheptulose 7-phosphate + D-Glyceraldehyde 3-phosphate <=> D-Ribose 5-phosphate + D-Xylulose 5-phosphate (R01641, EC 2.2.1.1). Catalysed by transketolase: Tsp_02661.
7) Sedoheptulose 7-phosphate + D-Glyceraldehyde 3-phosphate <=> D-Erythrose 4-phosphate + D-Fructose 6-phosphate. Reaction R08575. No gene is listed for this step.
8) D-Erythrose 4-phosphate + D-Xylulose 5-phosphate <=> D-Fructose 6-phosphate + D-Glyceraldehyde 3-phosphate. D-Fructose 6-phosphate + D-Glyceraldehyde 3-phosphate <=> D-Erythrose 4-phosphate + D-Xylulose 5-phosphate (R01067, EC 2.2.1.1). Catalysed by transketolase: Tsp_02661.
9) D-Fructose 6-phosphate <=> alpha-D-Glucose 6-phosphate. alpha-D-Glucose 6-phosphate <=> D-Fructose 6-phosphate (R13199, EC 5.3.1.9). Catalysed by glucose-6-phosphate isomerase: Tsp_05145.
10) alpha-D-Glucose 6-phosphate <=> beta-D-Glucose 6-phosphate (R02739, EC 5.3.1.9). Catalysed by glucose-6-phosphate isomerase: Tsp_05145.

Further reactions
  D-Fructose 6-phosphate => D-Fructose 1,6-bisphosphate. ATP + D-Fructose 6-phosphate <=> ADP + D-Fructose 1,6-bisphosphate (R00756, EC 2.7.1.11). Catalysed by 6-phosphofructokinase 1: Tsp_02091, Tsp_05639, Tsp_01783.
  D-Fructose 1,6-bisphosphate <=> D-Glyceraldehyde 3-phosphate. D-Fructose 1,6-bisphosphate <=> Glycerone phosphate + D-Glyceraldehyde 3-phosphate (R01068, EC 4.1.2.13). Catalysed by fructose-bisphosphate aldolase, class I: Tsp_09639.
  D-Ribose 5-phosphate <=> 5-Phospho-alpha-D-ribose 1-diphosphate. ATP + D-Ribose 5-phosphate <=> AMP + 5-Phospho-alpha-D-ribose 1-diphosphate (R01049, EC 2.7.6.1). Catalysed by ribose-phosphate pyrophosphokinase: Tsp_00732.
  D-Fructose 1,6-bisphosphate => D-Fructose 6-phosphate. D-Fructose 1,6-bisphosphate + H2O <=> D-Fructose 6-phosphate + Orthophosphate (R00762, EC 3.1.3.11). Catalysed by fructose-1,6-bisphosphatase I: Tsp_00778.
  alpha-D-Glucose 6-phosphate <=> beta-D-Fructose 6-phosphate (R02740, EC 5.3.1.9). Catalysed by glucose-6-phosphate isomerase: Tsp_05145.
  D-Glycerate => 2-Phospho-D-glycerate. D-Glycerate + ATP <=> 2-Phospho-D-glycerate + ADP (R08572, EC 2.7.1.165). Catalysed by glycerate 2-kinase: Tsp_07787.
  D-Ribose <=> D-Ribose 5-phosphate. ATP + D-Ribose <=> ADP + D-Ribose 5-phosphate (R01051, EC 2.7.1.15). Catalysed by ribokinase: Tsp_04412.
  alpha-D-Ribose 1-phosphate <=> D-Ribose 5-phosphate (R01057, EC 5.4.2.2, 5.4.2.7). Catalysed by phosphoglucomutase: Tsp_09490; phosphoglucomutase / phosphopentomutase: Tsp_07190.
  2-Deoxy-D-ribose 1-phosphate <=> 2-Deoxy-D-ribose 5-phosphate (R02749, EC 5.4.2.7). Catalysed by phosphoglucomutase / phosphopentomutase: Tsp_07190.
  2-Deoxy-D-ribose 5-phosphate <=> D-Glyceraldehyde 3-phosphate. 2-Deoxy-D-ribose 5-phosphate <=> D-Glyceraldehyde 3-phosphate + Acetaldehyde (R01066, EC 4.1.2.4). Catalysed by deoxyribose-phosphate aldolase: Tsp_12109.
  Deoxyribose <=> 2-Deoxy-D-ribose 5-phosphate. 2-Deoxy-D-ribose 5-phosphate + ADP <=> Deoxyribose + ATP (R02750, EC 2.7.1.15). Catalysed by ribokinase: Tsp_04412.

Modules complete in this genome
  PRPP biosynthesis, ribose-5P => PRPP (M00005)
